One subsystem of Path2Models BMID000000140914, a genome-scale metabolic model of Xanthomonas albilineans (strain GPE PC73 / CFBP 7063): 2 reactions and 1 gene.
The model assigns no subsystems; reactions are grouped by the KEGG pathway of their KEGG reaction, so a group may be only a fragment of its pathway. Arrows are two-way because the pipeline did not curate directions.

reaction | equation | compartment | EC | gene rule | PMID
(N-Acetylneuraminyl)-galactosylglucosylceramide N-acetylgalactosaminyltransferase | H(+) + UDP + beta-D-GalNAc-(1->4)-[alpha-Neu5Ac-(2->3)]-beta-D-Gal-(1->4)-beta-D-Glc-(1<->1')-Cer <=> UDP-N-acetyl-alpha-D-galactosamine + alpha-N-acetylneuraminyl-(2->3)-alpha-D-galactosyl-(1->4)-beta-D-glucosyl-(1<->1)-ceramide | intracellular | 2.4.1.165, 2.4.1.92 | XALc_2219 | -
N-Acetyl-D-galactosaminyl-(N-acetylneuraminyl)-D-galactosyl-D- glucosylceramide N-acetylhexosaminohydrolase | H2O + beta-D-GalNAc-(1->4)-[alpha-Neu5Ac-(2->3)]-beta-D-Gal-(1->4)-beta-D-Glc-(1<->1')-Cer <=> N-acetyl-D-galactosamine + alpha-N-acetylneuraminyl-(2->3)-alpha-D-galactosyl-(1->4)-beta-D-glucosyl-(1<->1)-ceramide | intracellular | 3.2.1.52 | XALc_2219 | -

Subsystem: Glycosphingolipid biosynthesis - ganglio series